Mitsuaria_sp__H24L5A_SEED_model (LuisSoares/MMinte): Tryptophan metabolism
Organism: Mitsuaria sp. H24L5A
10 reactions and 9 genes.
The model file names no subsystems; reactions are grouped by the subsystem or pathway that their identifiers have in BiGG, VMH, KEGG or MetaCyc, so a group may be only a fragment of its pathway.

- CO2 + 5-Hydroxykynurenamine ⇌ H+ + 5-Hydroxykynurenine in the cytosol_0. 5-Hydroxykynurenamine decarboxy-lyase (EC 4.1.1.28), encoded by fig|557855.3.peg.1207.
- H2O + 3-Hydroxy-L-kynurenine → L-Alanine + H+ + 3-Hydroxyanthranilate in the cytosol_0. 3-Hydroxy-L-kynurenine hydrolase (EC 3.7.1.3), encoded by fig|557855.3.peg.5022.
- 4 O2 + 2 3-Hydroxyanthranilate ⇌ 2 H2O2 + 2 H+ + 2 O2- + Cinnavalininate in the cytosol_0. Hydorogen-peroxide:hydrogen-peroxide oxidoreductase (EC 1.11.1.21, 1.11.1.6), encoded by fig|557855.3.peg.145 or fig|557855.3.peg.528 or fig|557855.3.peg.4451.
- L-Tryptophan + H+ → CO2 + Tryptamine in the cytosol_0. L-Tryptophan decarboxy-lyase (EC 4.1.1.105, 4.1.1.28), encoded by fig|557855.3.peg.2878 or fig|557855.3.peg.1207.
- H2O + NADP + 5-(2'-Formylethyl)-4,6-dihydroxypicolinate ⇌ NADPH + 2 H+ + 5-(2'-Carboxyethyl)-4,6-dihydroxypicolinate in the cytosol_0. rxn03366 (EC 1.2.1.-), encoded by fig|557855.3.peg.2741.
- H2O + NAD + 5-(2'-Formylethyl)-4,6-dihydroxypicolinate ⇌ NADH + 2 H+ + 5-(2'-Carboxyethyl)-4,6-dihydroxypicolinate in the cytosol_0. rxn03365 (EC 1.2.1.-), encoded by fig|557855.3.peg.2741.
- H+ + Indolepyruvate → CO2 + Indoleacetaldehyde in the cytosol_0. 3 indol 3 ylpyruvate carboxy lyase 2 indol 3 ylacetaldehyde forming (EC 4.1.1.43, 4.1.1.74), encoded by fig|557855.3.peg.2878.
- H+ + 5-Hydroxy-L-tryptophan ⇌ CO2 + Serotonin in the cytosol_0. 5-Hydroxy-L-tryptophan decarboxy-lyase (EC 4.1.1.28), encoded by fig|557855.3.peg.1207.
- O2 + L-Tryptophan → N-Formylkynurenine in the cytosol_0. L-tryptophan:oxygen 2,3-oxidoreductase (decyclizing) (EC 1.13.11.11, 1.13.11.52), encoded by fig|557855.3.peg.1287 or fig|557855.3.peg.1287.
- H2O + N-Formylkynurenine ⇌ Formate + H+ + L-Kynurenine in the cytosol_0. N-Formyl-L-kynurenine amidohydrolase (EC 3.5.1.9), encoded by fig|557855.3.peg.5021.

Genes: fig|557855.3.peg.145, fig|557855.3.peg.528, fig|557855.3.peg.4451, fig|557855.3.peg.1207, fig|557855.3.peg.5022, fig|557855.3.peg.2878, fig|557855.3.peg.2741, fig|557855.3.peg.5021, fig|557855.3.peg.1287